Pathway: Folate biosynthesis - Macrobrachium nipponense (oriental river prawn)
KEGG pathway mnz00790
Organism: Macrobrachium nipponense (oriental river prawn) (Eukaryotes > Animals > other Arthropods > Crustaceans)
The steps and any description are KEGG's general ones. This genome's genes are matched to them by orthology.
Class: Metabolism > Metabolism of cofactors and vitamins

[Tetrahydrobiopterin biosynthesis, GTP => BH4 (module M00842, complete in this genome)]
(1) GTP => Formamidopyrimidine nucleoside triphosphate. GTP + H2O <=> Formamidopyrimidine nucleoside triphosphate (R00428, EC 3.5.4.16). Catalysed by GTP cyclohydrolase IA: Pu (135200286).
(2) Formamidopyrimidine nucleoside triphosphate => 2,5-Diaminopyrimidine nucleoside triphosphate. Formamidopyrimidine nucleoside triphosphate + H2O <=> 2,5-Diaminopyrimidine nucleoside triphosphate + Formate (R05046, EC 3.5.4.16). Catalysed by GTP cyclohydrolase IA: Pu.
(3) 2,5-Diaminopyrimidine nucleoside triphosphate <=> 2,5-Diamino-6-(5'-triphosphoryl-3',4'-trihydroxy-2'-oxopentyl)-amino-4-oxopyrimidine (R05048, EC 3.5.4.16). Catalysed by GTP cyclohydrolase IA: Pu.
(4) 2,5-Diamino-6-(5'-triphosphoryl-3',4'-trihydroxy-2'-oxopentyl)-amino-4-oxopyrimidine => 7,8-Dihydroneopterin 3'-triphosphate. 7,8-Dihydroneopterin 3'-triphosphate + H2O <=> 2,5-Diamino-6-(5'-triphosphoryl-3',4'-trihydroxy-2'-oxopentyl)-amino-4-oxopyrimidine (R04639, EC 3.5.4.16). Catalysed by GTP cyclohydrolase IA: Pu.
(5) 7,8-Dihydroneopterin 3'-triphosphate => 6-Pyruvoyltetrahydropterin. 7,8-Dihydroneopterin 3'-triphosphate <=> 6-Pyruvoyltetrahydropterin + Triphosphate (R04286, EC 4.2.3.12). Catalysed by 6-pyruvoyltetrahydropterin/6-carboxytetrahydropterin synthase: purple (135225233).
(6) 6-Pyruvoyltetrahydropterin => Tetrahydrobiopterin. Tetrahydrobiopterin + 2 NADP+ <=> 6-Pyruvoyltetrahydropterin + 2 NADPH + 2 H+ (R08208, EC 1.1.1.153). Catalysed by sepiapterin reductase: 135200741.

[Molybdenum cofactor biosynthesis, GTP => molybdenum cofactor (module M00880, complete in this genome)]
(1) GTP => (8S)-3',8-Cyclo-7,8-dihydroguanosine 5'-triphosphate. GTP + S-Adenosyl-L-methionine + Reduced acceptor <=> (8S)-3',8-Cyclo-7,8-dihydroguanosine 5'-triphosphate + 5'-Deoxyadenosine + L-Methionine + Acceptor (R09394, EC 4.1.99.22). Catalysed by GTP 3',8-cyclase / cyclic pyranopterin monophosphate synthase: 135223986.
(2) (8S)-3',8-Cyclo-7,8-dihydroguanosine 5'-triphosphate => Precursor Z. (8S)-3',8-Cyclo-7,8-dihydroguanosine 5'-triphosphate + H2O <=> Precursor Z + Diphosphate (R11372, EC 4.6.1.17). Catalysed by GTP 3',8-cyclase / cyclic pyranopterin monophosphate synthase: 135223986.
(3) Precursor Z => Molybdopterin. Precursor Z + 2 Thiocarboxy-[sulfur-carrier protein] <=> Molybdopterin + 2 Sulfur-carrier protein (R09395, EC 2.8.1.12). Catalysed by molybdopterin synthase catalytic subunit: Mocs2B (135204146).
(4) Molybdopterin => Adenylated molybdopterin. ATP + Molybdopterin <=> Diphosphate + Adenylated molybdopterin (R09726, EC 2.7.7.75). Catalysed by gephyrin: cin (135200447).
(5) Adenylated molybdopterin => Molybdoenzyme molybdenum cofactor. Adenylated molybdopterin + Molybdate <=> Molybdoenzyme molybdenum cofactor + AMP + H2O (R09735, EC 2.10.1.1). Catalysed by gephyrin: cin.

[Tetrahydrofolate biosynthesis, GTP => THF (module M00126, partly present)]
(1) GTP => Formamidopyrimidine nucleoside triphosphate. Reaction R00428 (Pu), as in step 1 of module M00842.
(2) Formamidopyrimidine nucleoside triphosphate => 2,5-Diaminopyrimidine nucleoside triphosphate. Reaction R05046 (Pu), as in step 2 of module M00842.
(3) 2,5-Diaminopyrimidine nucleoside triphosphate => 2,5-Diamino-6-(5'-triphosphoryl-3',4'-trihydroxy-2'-oxopentyl)-amino-4-oxopyrimidine. Reaction R05048 (Pu), as in step 3 of module M00842.
(4) 2,5-Diamino-6-(5'-triphosphoryl-3',4'-trihydroxy-2'-oxopentyl)-amino-4-oxopyrimidine => 7,8-Dihydroneopterin 3'-triphosphate. Reaction R04639 (Pu), as in step 4 of module M00842.
(5) 7,8-Dihydroneopterin 3'-triphosphate => Dihydroneopterin phosphate. Reaction R04638. No gene is listed for this step.
(6) Dihydroneopterin phosphate => 7,8-Dihydroneopterin. Reaction R04621. No gene is listed for this step.
Alternative to steps 5-6: 7,8-Dihydroneopterin 3'-triphosphate => 7,8-Dihydroneopterin. 7,8-Dihydroneopterin 3'-triphosphate + 3 H2O <=> 7,8-Dihydroneopterin + 3 Orthophosphate (R04620, EC 3.1.3.1). Catalysed by alkaline phosphatase: 135216862, 135204055, 135204103, 135204104, 135204213, 135204241, 135218643, 135208010, 135208033, 135208034, 135208045, 135208046, 135208048, 135208460, 135210820, 135210950, 135211898, 135197753, 135197956.
(7) 7,8-Dihydroneopterin => 6-(Hydroxymethyl)-7,8-dihydropterin. Reaction R03504. No gene is listed for this step.
(8) 6-(Hydroxymethyl)-7,8-dihydropterin => 6-Hydroxymethyl-7,8-dihydropterin diphosphate. Reaction R03503. No gene is listed for this step.
(9) From the product of step 7: 6-(Hydroxymethyl)-7,8-dihydropterin => Dihydropteroate. Reaction R03066. No gene is listed for this step.
(10) From the product of step 8: 6-Hydroxymethyl-7,8-dihydropterin diphosphate => Dihydropteroate. Reaction R03067. No gene is listed for this step.
(11) Dihydropteroate => Dihydrofolate. ATP + Dihydropteroate + L-Glutamate <=> ADP + Orthophosphate + Dihydrofolate (R02237, EC 6.3.2.17). Catalysed by folylpolyglutamate synthase: 135226694.
(12) Dihydrofolate <=> Tetrahydrofolate. Tetrahydrofolate + NAD+ <=> Dihydrofolate + NADH + H+ (R00936, EC 1.5.1.3). Catalysed by dihydrofolate reductase: Dhfr (135217737). Alternatively: Tetrahydrofolate + NADP+ <=> Dihydrofolate + NADPH + H+ (R00939, EC 1.5.1.3). Catalysed by dihydrofolate reductase: Dhfr.

[Further reactions]
7,8-Dihydroneopterin 3'-triphosphate => 6-Carboxy-5,6,7,8-tetrahydropterin. 7,8-Dihydroneopterin 3'-triphosphate + H2O <=> 6-Carboxy-5,6,7,8-tetrahydropterin + Acetaldehyde + Triphosphate (R09959, EC 4.1.2.50). Catalysed by 6-pyruvoyltetrahydropterin/6-carboxytetrahydropterin synthase: purple.
Dihydrofolate <=> Folate. Dihydrofolate + NAD+ <=> Folate + NADH + H+ (R02235, EC 1.5.1.3). Catalysed by dihydrofolate reductase: Dhfr.
Folate => Tetrahydrofolate. Tetrahydrofolate + 2 NAD+ <=> Folate + 2 NADH + 2 H+ (R00937, EC 1.5.1.3). Catalysed by dihydrofolate reductase: Dhfr.
Tetrahydrofolate <=> THF-L-glutamate. ATP + Tetrahydrofolate + L-Glutamate <=> ADP + Orthophosphate + THF-L-glutamate (R00942, EC 6.3.2.17). Catalysed by folylpolyglutamate synthase: 135226694.
Folate => Tetrahydrofolate. Tetrahydrofolate + 2 NADP+ <=> Folate + 2 NADPH + 2 H+ (R00940, EC 1.5.1.3). Catalysed by dihydrofolate reductase: Dhfr.
Dihydrofolate <=> Folate. Dihydrofolate + NADP+ <=> Folate + NADPH + H+ (R02236, EC 1.5.1.3). Catalysed by dihydrofolate reductase: Dhfr.
6-Pyruvoyltetrahydropterin => Pyrimidodiazepine. Pyrimidodiazepine + Glutathione disulfide + H2O <=> 6-Pyruvoyltetrahydropterin + 2 Glutathione (R03984, EC 1.5.4.1). Catalysed by pyrimidodiazepine synthase: 135219855, 135211088.
6-Pyruvoyltetrahydropterin => 6-Lactoyl-5,6,7,8-tetrahydropterin. 6-Lactoyl-5,6,7,8-tetrahydropterin + NADP+ <=> 6-Pyruvoyltetrahydropterin + NADPH + H+ (R04285, EC 1.1.1.184, 1.1.1.21). Catalysed by aldehyde reductase: 135197723; carbonyl reductase 1: 135208598, 135208600, 135208601.
6-Lactoyl-5,6,7,8-tetrahydropterin => Tetrahydrobiopterin. Tetrahydrobiopterin + NADP+ <=> 6-Lactoyl-5,6,7,8-tetrahydropterin + NADPH + H+ (R01813, EC 1.1.1.153). Catalysed by sepiapterin reductase: 135200741.
Tetrahydrobiopterin => 4a-Hydroxytetrahydrobiopterin. L-Phenylalanine + Tetrahydrobiopterin + Oxygen <=> L-Tyrosine + 4a-Hydroxytetrahydrobiopterin (R07211, EC 1.14.16.1). Catalysed by phenylalanine-4-hydroxylase: 135195781.
4a-Hydroxytetrahydrobiopterin => Dihydrobiopterin. 4a-Hydroxytetrahydrobiopterin <=> Dihydrobiopterin + H2O (R04734, EC 4.2.1.96). Catalysed by 4a-hydroxytetrahydrobiopterin dehydratase: 135212943.
Dihydrobiopterin <=> Tetrahydrobiopterin. Dihydrobiopterin + NADH + H+ <=> Tetrahydrobiopterin + NAD+ (R01793, EC 1.5.1.34). Catalysed by dihydropteridine reductase: Dhpr (135222406).
Tetrahydrobiopterin => 4a-Hydroxytetrahydrobiopterin. L-Tyrosine + Tetrahydrobiopterin + Oxygen <=> 3,4-Dihydroxy-L-phenylalanine + 4a-Hydroxytetrahydrobiopterin (R07212, EC 1.14.16.2). Catalysed by tyrosine 3-monooxygenase: ple (135225659).
Tetrahydrobiopterin => 4a-Hydroxytetrahydrobiopterin. L-Tryptophan + Tetrahydrobiopterin + Oxygen <=> 5-Hydroxy-L-tryptophan + 4a-Hydroxytetrahydrobiopterin (R07213, EC 1.14.16.4). Catalysed by tryptophan 5-monooxygenase: Trhn (135196018).
Dihydrobiopterin <=> Tetrahydrobiopterin. Dihydrobiopterin + NADPH + H+ <=> Tetrahydrobiopterin + NADP+ (R01794, EC 1.5.1.34). Catalysed by dihydropteridine reductase: Dhpr.
7,8-Dihydrobiopterin => Tetrahydrobiopterin. Tetrahydrobiopterin + NADP+ <=> 7,8-Dihydrobiopterin + NADPH + H+ (R11765, EC 1.5.1.3, 1.5.1.33). Catalysed by dihydrofolate reductase: Dhfr; pteridine reductase: 135222268.
Sepiapterin => 7,8-Dihydrobiopterin. 7,8-Dihydrobiopterin + NADP+ <=> Sepiapterin + NADPH + H+ (R02975, EC 1.1.1.153, 1.1.1.184). Catalysed by sepiapterin reductase: 135200741; carbonyl reductase 1: 135208598, 135208600, 135208601.
6-Pyruvoyltetrahydropterin => 6-(1'-Hydroxy-2'-oxopropyl)-tetrahydropterin. 6-(1'-Hydroxy-2'-oxopropyl)-tetrahydropterin + NADP+ <=> 6-Pyruvoyltetrahydropterin + NADPH + H+ (R11763, EC 1.1.1.153). Catalysed by sepiapterin reductase: 135200741.
6-(1'-Hydroxy-2'-oxopropyl)-tetrahydropterin => Tetrahydrobiopterin. Tetrahydrobiopterin + NADP+ <=> 6-(1'-Hydroxy-2'-oxopropyl)-tetrahydropterin + NADPH + H+ (R11764, EC 1.1.1.21). Catalysed by aldehyde reductase: 135197723.
Molybdoenzyme molybdenum cofactor => Thio-molybdenum cofactor. Molybdoenzyme molybdenum cofactor + L-Cysteine + Reduced acceptor + H+ <=> Thio-molybdenum cofactor + L-Alanine + H2O + Acceptor (R11583, EC 2.8.1.9). Catalysed by molybdenum cofactor sulfurtransferase: mal (135195874).
Biopterin => Tetrahydrobiopterin. Tetrahydrobiopterin + 2 NADP+ <=> Biopterin + 2 NADPH + 2 H+ (R01812, EC 1.5.1.33). Catalysed by pteridine reductase: 135222268.
Biopterin => 7,8-Dihydrobiopterin. 7,8-Dihydrobiopterin + NADP+ <=> Biopterin + NADPH + H+ (R12644, EC 1.5.1.33). Catalysed by pteridine reductase: 135222268.
THF-polyglutamate <=> THF-polyglutamate. ATP + THF-polyglutamate(n) + L-Glutamate <=> ADP + Orthophosphate + THF-polyglutamate(n+1) (R04241, EC 6.3.2.17). Catalysed by folylpolyglutamate synthase: 135226694.
THF-polyglutamate => Tetrahydrofolate. THF-polyglutamate + (n-1) H2O <=> Tetrahydrofolate + (n-1) L-Glutamate (R04242, EC 3.4.19.9). Catalysed by gamma-glutamyl hydrolase: 135213955, 135205935, 135206071, 135206689, 135208752.

[Modules complete in this genome]
Tetrahydrobiopterin biosynthesis, GTP => BH4 (M00842)
Molybdenum cofactor biosynthesis, GTP => molybdenum cofactor (M00880)
